Organism: Arabidopsis lyrata subsp. lyrata. Proteins placed by automatic annotation (unreviewed entries).

Sub-pathway: dUMP from dCTP (dUTP route)
Step 2 of 2: dUTP diphosphatase (EC 3.6.1.23). Genes: ARALYDRAFT_905922 (D7LN88)
  dUTP + H2O = dUMP + diphosphate + H(+) [RHEA:10248]

Pathway: dUMP biosynthesis (pyrimidine metabolism) in Arabidopsis lyrata subsp. lyrata.
